Pathway: Propanoate metabolism - Microbacterium protaetiae
KEGG pathway mprt00640
Organism: Microbacterium protaetiae (Prokaryotes > Bacteria > Actinomycetota > Microbacterium)
Derived from the reference map by orthology, which does not show that the pathway is active here.
Class: Metabolism > Carbohydrate metabolism

Reactions:
  Propanoyl-CoA <=> Propenoyl-CoA. Propanoyl-CoA + Oxygen <=> Propenoyl-CoA + Hydrogen peroxide (R12356, EC 1.3.3.6). Catalysed by acyl-CoA oxidase: ET475_07850.
  Propenoyl-CoA <=> 3-Hydroxypropionyl-CoA. 3-Hydroxypropionyl-CoA <=> Propenoyl-CoA + H2O (R03045, EC 4.2.1.17). Catalysed by enoyl-CoA hydratase: ET475_03550.
  3-Oxopropanoate => Acetyl-CoA. 3-Oxopropanoate + CoA + NAD+ <=> Acetyl-CoA + CO2 + NADH + H+ (R00705, EC 1.2.1.18, 1.2.1.27). Catalysed by malonate-semialdehyde dehydrogenase (acetylating) / methylmalonate-semialdehyde dehydrogenase: ET475_03750, ET475_17670.
  3-Oxopropanoate => Acetyl-CoA. 3-Oxopropanoate + CoA + NADP+ <=> Acetyl-CoA + CO2 + NADPH + H+ (R00706, EC 1.2.1.18). Catalysed by malonate-semialdehyde dehydrogenase (acetylating) / methylmalonate-semialdehyde dehydrogenase: ET475_03750, ET475_17670.
  Propanoyl-CoA => (S)-Methylmalonyl-CoA. ATP + Propanoyl-CoA + HCO3- <=> ADP + Orthophosphate + (S)-Methylmalonyl-CoA (R01859, EC 6.4.1.3). Catalysed by acetyl-CoA/propionyl-CoA/long-chain acyl-CoA carboxylase, biotin carboxylase, biotin carboxyl carrier protein: ET475_11695; propionyl-CoA/long-chain acyl-CoA carboxylase carboxyl transferase subunit: ET475_11730.
  Oxaloacetate + Propanoyl-CoA <=> 2-Methylcitrate. 2-Methylcitrate + CoA <=> Propanoyl-CoA + Oxaloacetate + H2O (R00931, EC 2.3.3.5). Catalysed by 2-methylcitrate synthase: ET475_03605.
  2-Methylcitrate => (Z)-But-2-ene-1,2,3-tricarboxylate. 2-Methylcitrate <=> (Z)-But-2-ene-1,2,3-tricarboxylate + H2O (R04424, EC 4.2.1.79). Catalysed by 2-methylcitrate dehydratase: ET475_03615.
  (Z)-But-2-ene-1,2,3-tricarboxylate <=> (2S,3R)-3-Hydroxybutane-1,2,3-tricarboxylate. (2S,3R)-3-Hydroxybutane-1,2,3-tricarboxylate <=> (Z)-But-2-ene-1,2,3-tricarboxylate + H2O (R04425, EC 4.2.1.99). Catalysed by aconitate hydratase A / 2-methylisocitrate dehydratase: ET475_09475, acnA (ET475_15835).
  (2S,3R)-3-Hydroxybutane-1,2,3-tricarboxylate <=> Succinate. (2S,3R)-3-Hydroxybutane-1,2,3-tricarboxylate <=> Pyruvate + Succinate (R00409, EC 4.1.3.30). Catalysed by isocitrate/methylisocitrate lyase: aceA (ET475_11255); methylisocitrate lyase: prpB (ET475_03610).
  Propanoyl-CoA <=> Propionyladenylate. Propionyladenylate + CoA <=> AMP + Propanoyl-CoA (R00926, EC 6.2.1.1). Catalysed by acetyl-CoA synthetase: ET475_02535.
  Propionyladenylate <=> Propanoate. ATP + Propanoate <=> Diphosphate + Propionyladenylate (R01354, EC 6.2.1.1). Catalysed by acetyl-CoA synthetase: ET475_02535.
  Propanoyl phosphate <=> Propanoyl-CoA. Propanoyl-CoA + Orthophosphate <=> Propanoyl phosphate + CoA (R00921, EC 2.3.1.8). Catalysed by phosphate acetyltransferase: ET475_01530.
  Thiamin diphosphate + 2-Oxobutanoate => 2-(alpha-Hydroxypropyl)thiamine diphosphate. 2-Oxobutanoate + Thiamin diphosphate <=> 2-(alpha-Hydroxypropyl)thiamine diphosphate + CO2 (R10996, EC 1.2.4.4). Catalysed by 2-oxoisovalerate dehydrogenase E1 component subunit alpha: ET475_05540, pdhA (ET475_17055); 2-oxoisovalerate dehydrogenase E1 component subunit beta: ET475_05535, ET475_17050.
  2-(alpha-Hydroxypropyl)thiamine diphosphate + Enzyme N6-(lipoyl)lysine <=> Enzyme N6-(S-propyldihydrolipoyl)lysine + Thiamin diphosphate (R10997, EC 1.2.4.4). Catalysed by 2-oxoisovalerate dehydrogenase E1 component subunit alpha: ET475_05540, pdhA; 2-oxoisovalerate dehydrogenase E1 component subunit beta: ET475_05535, ET475_17050.
  Enzyme N6-(S-propyldihydrolipoyl)lysine => Enzyme N6-(dihydrolipoyl)lysine + Propanoyl-CoA. Propanoyl-CoA + Enzyme N6-(dihydrolipoyl)lysine <=> CoA + Enzyme N6-(S-propyldihydrolipoyl)lysine (R10998, EC 2.3.1.168). Catalysed by 2-oxoisovalerate dehydrogenase E2 component (dihydrolipoyl transacylase): ET475_05530, ET475_17045.
  Enzyme N6-(dihydrolipoyl)lysine => Enzyme N6-(lipoyl)lysine. Enzyme N6-(dihydrolipoyl)lysine + NAD+ <=> Enzyme N6-(lipoyl)lysine + NADH + H+ (R07618, EC 1.8.1.4). Catalysed by dihydrolipoyl dehydrogenase: lpdA (ET475_15930), lpdA (ET475_17655).
  Propanoate <=> Propanoyl phosphate. ATP + Propanoate <=> ADP + Propanoyl phosphate (R01353, EC 2.7.2.1). Catalysed by acetate kinase: ET475_01525.
  beta-Alanine <=> 3-Oxopropanoate. beta-Alanine + 2-Oxoglutarate <=> 3-Oxopropanoate + L-Glutamate (R00908, EC 2.6.1.19). Catalysed by 4-aminobutyrate aminotransferase / (S)-3-amino-2-methylpropionate transaminase / 5-aminovalerate transaminase: gabT (ET475_11285).
  Acetyl-CoA => Malonyl-CoA. ATP + Acetyl-CoA + HCO3- <=> ADP + Orthophosphate + Malonyl-CoA (R00742, EC 6.4.1.2). Catalysed by acetyl-CoA carboxylase, biotin carboxylase subunit: ET475_04475; acetyl-CoA carboxylase biotin carboxyl carrier protein: accB (ET475_04480); acetyl-CoA/propionyl-CoA/long-chain acyl-CoA carboxylase, biotin carboxylase, biotin carboxyl carrier protein: ET475_11695.
  (S)-Methylmalonate semialdehyde => Propanoyl-CoA. (S)-Methylmalonate semialdehyde + CoA + NAD+ <=> Propanoyl-CoA + CO2 + NADH + H+ (R00935, EC 1.2.1.27). Catalysed by malonate-semialdehyde dehydrogenase (acetylating) / methylmalonate-semialdehyde dehydrogenase: ET475_03750, ET475_17670.
  Succinate <=> Succinyl-CoA. ATP + Succinate + CoA <=> ADP + Orthophosphate + Succinyl-CoA (R00405, EC 6.2.1.5). Catalysed by succinyl-CoA synthetase alpha subunit: sucD (ET475_02385); succinyl-CoA synthetase beta subunit: ET475_02390.
  2-Hydroxybutanoic acid <=> 2-Oxobutanoate. 2-Hydroxybutanoic acid + NAD+ <=> 2-Oxobutanoate + NADH + H+ (R01000, EC 1.1.1.27). Catalysed by L-lactate dehydrogenase: ET475_08535.

Modules complete in this genome:
  Methylcitrate cycle (M00982)
